# Multi-process regulation > Programmed Cell Death (PCD) system

Organism: Zoysia japonica ssp. nagirizaki
Source: MapMan bin assignment (PLAZA 5.0)

Multi-process regulation > Programmed Cell Death (PCD) system > PCD regulatory protein (LSD/LOL) (2):
- Zjn_sc00063.1.g02860.1.sm.mkhc
- Zjn_sc00019.1.g02830.1.sm.mkhc

Multi-process regulation > Programmed Cell Death (PCD) system > PCD regulatory factor (ILP) (2):
- Zjn_sc00037.1.g00710.1.sm.mkhc
- Zjn_sc00051.1.g02280.1.am.mkhc

Multi-process regulation > Programmed Cell Death (PCD) system > PCD regulatory protein (NSL1) (1):
- Zjn_sc00012.1.g02010.1.sm.mkhc

Multi-process regulation > Programmed Cell Death (PCD) system > LSD-interacting PCD regulatory protein (GILP) (1):
- Zjn_sc00017.1.g04740.1.sm.mkhc

Multi-process regulation > Programmed Cell Death (PCD) system > PCD suppressor (BI-1) (1):
Zjn_sc00037.1.g05560.1.am.mk

Multi-process regulation > Programmed Cell Death (PCD) system > vacuole-mediated cell death (16):
Zjn_sc00010.1.g00430.1.am.mk, Zjn_sc00012.1.g00170.1.sm.mk, Zjn_sc00012.1.g08020.1.sm.mk, Zjn_sc00021.1.g01100.1.sm.mkhc, Zjn_sc00022.1.g07340.1.am.mkhc, Zjn_sc00027.1.g05900.1.sm.mkhc, Zjn_sc00040.1.g02520.1.sm.mkhc, Zjn_sc00056.1.g03500.1.sm.mkhc, Zjn_sc00093.1.g01820.1.sm.mk, Zjn_sc00104.1.g00420.1.sm.mkhc, Zjn_sc00153.1.g00240.1.sm.mkhc, Zjn_sc00153.1.g00270.1.am.mk, Zjn_sc00153.1.g00280.1.sm.mk, Zjn_sc00167.1.g00420.1.sm.mk, Zjn_sc01873.1.g00010.1.sm.mk, Zjn_sc05749.1.g00010.1.am.mk

Multi-process regulation > Programmed Cell Death (PCD) system > BON-interacting PCD co-suppressor (BAP) (1):
- Zjn_sc00122.1.g01090.1.am.mk

Multi-process regulation > Programmed Cell Death (PCD) system > PCD suppressor protein kinase (ADI3) (1):
Zjn_sc00056.1.g03990.1.am.mkhc

Multi-process regulation > Programmed Cell Death (PCD) system > PCD regulatory factor (PDCD5) (3):
- Zjn_sc00012.1.g02630.1.sm.mkhc
- Zjn_sc00027.1.g02870.1.am.mkhc
- Zjn_sc00059.1.g02340.1.am.mkhc

Multi-process regulation > Programmed Cell Death (PCD) system > CPR5-CKI signalling pathway (1):
- Zjn_sc00007.1.g03500.1.sm.mkhc

Identifier: 27.2
Parent bin: Multi-process regulation
Child terms with annotated genes: Multi-process regulation > Programmed Cell Death (PCD) system > PCD regulatory protein (LSD/LOL) (2); Multi-process regulation > Programmed Cell Death (PCD) system > PCD regulatory factor (ILP) (2); Multi-process regulation > Programmed Cell Death (PCD) system > PCD regulatory protein (NSL1) (1); Multi-process regulation > Programmed Cell Death (PCD) system > LSD-interacting PCD regulatory protein (GILP) (1); Multi-process regulation > Programmed Cell Death (PCD) system > PCD suppressor (BI-1) (1); Multi-process regulation > Programmed Cell Death (PCD) system > vacuole-mediated cell death (16); Multi-process regulation > Programmed Cell Death (PCD) system > BON-interacting PCD co-suppressor (BAP) (1); Multi-process regulation > Programmed Cell Death (PCD) system > PCD suppressor protein kinase (ADI3) (1); Multi-process regulation > Programmed Cell Death (PCD) system > PCD regulatory factor (PDCD5) (3); Multi-process regulation > Programmed Cell Death (PCD) system > CPR5-CKI signalling pathway (1)
